Coenzyme metabolism > S-adenosyl methionine (SAM) cycle > S-adenosyl homocysteine hydrolase
Actinidia chinensis, MapMan bin assignment (PLAZA 5.0)

Identifier: 7.3.2
Parent bin: Coenzyme metabolism > S-adenosyl methionine (SAM) cycle

Genes assigned to this bin (1):
- Actinidia21261
